# Propanoate metabolism - Octadecabacter arcticus
KEGG pathway oar00640
Organism: Octadecabacter arcticus (Prokaryotes > Bacteria > Alphaproteobacteria > Octadecabacter)
Projected from a reference pathway through KEGG orthologs, so not all of it need apply to this organism.
Class: Metabolism > Carbohydrate metabolism

Propanoyl-CoA metabolism, propanoyl-CoA => succinyl-CoA (module M00741, complete in this genome):
Step 1: Propanoyl-CoA => (S)-Methylmalonyl-CoA. ATP + Propanoyl-CoA + HCO3- <=> ADP + Orthophosphate + (S)-Methylmalonyl-CoA (R01859, EC 6.4.1.3). Catalysed by propionyl-CoA carboxylase alpha subunit: accC1 (OA238_c05970); propionyl-CoA carboxylase beta subunit: OA238_c05940.
Step 2: (S)-Methylmalonyl-CoA <=> (R)-Methylmalonyl-CoA. (R)-Methylmalonyl-CoA <=> (S)-Methylmalonyl-CoA (R02765, EC 5.1.99.1). Catalysed by methylmalonyl-CoA/ethylmalonyl-CoA epimerase: OA238_c33680.
Step 3: (R)-Methylmalonyl-CoA <=> Succinyl-CoA (R00833, EC 5.4.99.2). Catalysed by methylmalonyl-CoA mutase: mutB2 (OA238_c06000).

Further reactions:
* Propenoyl-CoA <=> 3-Hydroxypropionyl-CoA. 3-Hydroxypropionyl-CoA <=> Propenoyl-CoA + H2O (R03045, EC 4.2.1.17). Catalysed by 3-hydroxyacyl-CoA dehydrogenase / enoyl-CoA hydratase / 3-hydroxybutyryl-CoA epimerase: fadJ (OA238_c33070).
* 3-Oxopropanoate => Acetyl-CoA. 3-Oxopropanoate + CoA + NAD+ <=> Acetyl-CoA + CO2 + NADH + H+ (R00705, EC 1.2.1.18, 1.2.1.27). Catalysed by malonate-semialdehyde dehydrogenase (acetylating) / methylmalonate-semialdehyde dehydrogenase: mmsA (OA238_c11770).
* 3-Oxopropanoate => Acetyl-CoA. 3-Oxopropanoate + CoA + NADP+ <=> Acetyl-CoA + CO2 + NADPH + H+ (R00706, EC 1.2.1.18). Catalysed by malonate-semialdehyde dehydrogenase (acetylating) / methylmalonate-semialdehyde dehydrogenase: mmsA.
* (Z)-But-2-ene-1,2,3-tricarboxylate <=> (2S,3R)-3-Hydroxybutane-1,2,3-tricarboxylate. (2S,3R)-3-Hydroxybutane-1,2,3-tricarboxylate <=> (Z)-But-2-ene-1,2,3-tricarboxylate + H2O (R04425, EC 4.2.1.99). Catalysed by aconitate hydratase A / 2-methylisocitrate dehydratase: OA238_160p0470, acnA (OA238_c10380).
* Propanoyl-CoA <=> Propionyladenylate. Propionyladenylate + CoA <=> AMP + Propanoyl-CoA (R00926, EC 6.2.1.1, 6.2.1.17). Catalysed by acetyl-CoA synthetase: acsA1 (OA238_c25060), acsA2 (OA238_c47430); propionyl-CoA synthetase: prpE (OA238_c33230).
* Propionyladenylate <=> Propanoate. ATP + Propanoate <=> Diphosphate + Propionyladenylate (R01354, EC 6.2.1.1, 6.2.1.17). Catalysed by acetyl-CoA synthetase: acsA1, acsA2; propionyl-CoA synthetase: prpE.
* Propanoyl phosphate <=> Propanoyl-CoA. Propanoyl-CoA + Orthophosphate <=> Propanoyl phosphate + CoA (R00921, EC 2.3.1.8). Catalysed by phosphate acetyltransferase: pta2 (OA238_c35880).
* Enzyme N6-(dihydrolipoyl)lysine => Enzyme N6-(lipoyl)lysine. Enzyme N6-(dihydrolipoyl)lysine + NAD+ <=> Enzyme N6-(lipoyl)lysine + NADH + H+ (R07618, EC 1.8.1.4). Catalysed by dihydrolipoyl dehydrogenase: lpdA1 (OA238_c04150), lpdA2 (OA238_c11670), lpdA4 (OA238_c43210).
* Propanoate <=> Propanoyl-CoA. Acetyl-CoA + Propanoate <=> Acetate + Propanoyl-CoA (R00928, EC 2.8.3.1). Catalysed by propionate CoA-transferase: pct (OA238_160p1100).
* Propanoate <=> Propanoyl phosphate. ATP + Propanoate <=> ADP + Propanoyl phosphate (R01353, EC 2.7.2.1). Catalysed by acetate kinase: ackA (OA238_c35890).
* 3-Oxopropanoate <=> beta-Alanine. L-Alanine + 3-Oxopropanoate <=> Pyruvate + beta-Alanine (R00907, EC 2.6.1.18). Catalysed by beta-alanine--pyruvate transaminase: OA238_c01710.
* beta-Alanine <=> 3-Oxopropanoate. beta-Alanine + 2-Oxoglutarate <=> 3-Oxopropanoate + L-Glutamate (R00908, EC 2.6.1.19). Catalysed by 4-aminobutyrate aminotransferase: gabT (OA238_c42780).
* Acetyl-CoA => Malonyl-CoA. ATP + Acetyl-CoA + HCO3- <=> ADP + Orthophosphate + Malonyl-CoA (R00742, EC 6.4.1.2). Catalysed by acetyl-CoA carboxylase, biotin carboxylase subunit: accC2 (OA238_c25080), accC3 (OA238_c42840); acetyl-CoA carboxylase carboxyl transferase subunit alpha: accA (OA238_c37270); acetyl-CoA carboxylase carboxyl transferase subunit beta: accD (OA238_c01260).
* Malonyl-CoA => Acetyl-CoA. Malonyl-CoA <=> Acetyl-CoA + CO2 (R00233, EC 4.1.1.9). Catalysed by malonyl-CoA decarboxylase: OA238_c07970.
* (S)-Methylmalonate semialdehyde => Propanoyl-CoA. (S)-Methylmalonate semialdehyde + CoA + NAD+ <=> Propanoyl-CoA + CO2 + NADH + H+ (R00935, EC 1.2.1.27). Catalysed by malonate-semialdehyde dehydrogenase (acetylating) / methylmalonate-semialdehyde dehydrogenase: mmsA.
* Succinate <=> Succinyl-CoA. ATP + Succinate + CoA <=> ADP + Orthophosphate + Succinyl-CoA (R00405, EC 6.2.1.5). Catalysed by succinyl-CoA synthetase alpha subunit: sucD (OA238_c04190); succinyl-CoA synthetase beta subunit: sucC (OA238_c04200).
* (S)-Lactate <=> Lactoyl-CoA. Lactoyl-CoA + Propanoate <=> (S)-Lactate + Propanoyl-CoA (R01449, EC 2.8.3.1). Catalysed by propionate CoA-transferase: pct.

Modules complete in this genome:
* Propanoyl-CoA metabolism, propanoyl-CoA => succinyl-CoA (M00741)
